EMBL GEMs Hyphomonas beringensis 25B14 1: Exchange and demand reactions
Organism: Hyphomonas beringensis 25B14 1
151 reactions.

Boundary reactions, extracellular space, both ways: D-Glucose; H2O; H+; 2-Phosphoglycolate; L-Leucine; 3-Oxoadipate; 4-Hydroxybenzaldehyde; L-Alanine; Chloride; Dextrin; L-Arabinose; Acetaldehyde; Acetate; Choline; Phosphate; Adenosine; Ammonium; L-Malate; D-Alanyl-D-alanine; L-Cysteine; D-Alanine; Glycine; L-Arginine; Allantoin; Fe3+; L-Lysine; L-Aspartate; Potassium; L-Proline; Methanol; Butyrate (n-C4:0); Benzaldehyde; Benzoate; Calcium; Catechol; Cellulose (n=6 repeating units); Choline sulfate; Citrate; Magnesium; Mn2+; Co2+; Zinc; Succinate; Formate; Oxalate; CO2; Coniferol; P-Cresol; Cu2+; Cu+; O2; L-Glutamate; Cytidine; Diacetyl; Deoxyadenosine; Decanoate (n-C10:0); Deoxycytidine; Dihydroxyacetone; D-Serine; Deoxyuridine; 1-deoxy-D-xylulose; D-Galacturonate; Ethanol; H2; Fe2+; Enterochelin; Fe-enterobactin; Formamide; Folate; D-Fructose; Fumarate; Sn-Glycero-3-phosphocholine; D-Galactose; Beta D-Galactose; Reduced glutathione; D-Glucuronate; Beta-1,3/1,4-glucan (Barley, n=6, Glc beta1->3,4 Glc); Beta-1,3/1,4-glucan (Barley, n=4, Glc beta1->3,4 Glc); D-Glyceraldehyde; Glycine betaine; Glycerol; 4-Amino-4-deoxy-L-arabinose modified core oligosaccharide lipid A (G. metallireducens, variant 1); Oxidized glutathione; Hydrogen peroxide; Guanine; Hydrogen sulfide; 3-hydroxycinnamic acid; L-Histidine; 4-Hydroxyphenylacetate; 3-(3-hydroxy-phenyl)propionate; Hypoxanthine; Taurine; L-Isoleucine; KDO(2)-lipid IV(A); Alpha L Arabinan; Lactose; L-Lactate; Laminaribiose; Laminarin (n=30 repeat units, beta -1,3 glc); Maltoheptaose; D-Mannose 1-phosphate; Two linked disacharide pentapeptide murein units (uncrosslinked, middle of chain); Two disacharide linked murein units, pentapeptide crosslinked tetrapeptide (A2pm->D-ala) (middle of chain); Three disacharide linked murein units (pentapeptide crosslinked tetrapeptide (A2pm->D-ala) tetrapeptide corsslinked tetrapeptide (A2pm->D-ala)) (middle of chain); Two disacharide linked murein units, tetrapeptide corsslinked tetrapeptide (A2pm->D-ala) (middle of chain); Three disacharide linked murein units (tetrapeptide crosslinked tetrapeptide (A2pm->D-ala) & tetrapeptide corsslinked tetrapeptide (A2pm->D-ala)) (middle of chain); Two linked disacharide pentapeptide and tetrapeptide murein units (uncrosslinked, middle of chain); Two linked disacharide tetrapeptide murein units (uncrosslinked, middle of chain); Two linked disacharide tetrapeptide and tripeptide murein units (uncrosslinked, middle of chain); Two linked disacharide pentapeptide and tripeptide murein units (uncrosslinked, middle of chain); NMN; Nitrite; N Ribosylnicotinamide C11H15N2O5; Nitrate; Uridine; Undecaprenyl diphosphate galactose-rhamnose-mannose-abequose-acetyl; Octanoate (n-C8:0); Phenylacetic acid; Phthiocerol dimycocerosate A (Mtb); Propionate (n-C3:0); L-Prolinylglycine; Pyruvate; Sulfate; L-Valine; Spermidine; Urea; Salmochelin-S4-Fe-III; Salmochelin-S4; D-Sorbitol; Sulfite; Sulfur; Sucrose; D-tartrate; Thymidine; Toluene; Trehalose; Thiosulfate; Vanillin; Xanthosine; Xylan (12 backbone units, 3 glcur side chain); Xylan (4 backbone units, 1 glcur side chain); Xylan (8 backbone units, 2 glcur side chain); Xylotriose; D-Xylose; Xylobiose.
Boundary reactions, cytosol, leaves the system: P-Cresol; 4-Hydroxy-benzyl alcohol; 5'-deoxyribose; Heme O; Lipoate (protein bound); Siroheme.